MapMan bin: Cell cycle organisation > DNA replication > preinitiation > MCM replicative DNA helicase complex > associated component ETG1
Species: Aquilegia oxysepala
Database: MapMan bin assignment (PLAZA 5.0)
Identifier: 13.2.1.2.7
Parent bin: Cell cycle organisation > DNA replication > preinitiation > MCM replicative DNA helicase complex

Genes assigned to this bin (1):
- Aqoxy4G02363
